MapMan bin: Protein homeostasis > ubiquitin-proteasome system > ubiquitin-fold protein deconjugation > ubiquitin deconjugation > UBP deubiquitinase activities > deubiquitinase (UBP3-4)
Species: Magnolia biondii
Database: MapMan bin assignment (PLAZA 5.0)
Identifier: 19.2.3.1.1.2
Parent bin: Protein homeostasis > ubiquitin-proteasome system > ubiquitin-fold protein deconjugation > ubiquitin deconjugation > UBP deubiquitinase activities

Genes assigned to this bin (2):
- MBI05_g37051_MAGBIO
- MBI02_g35764_MAGBIO
